Pathway: Valine, leucine and isoleucine degradation - Mucilaginibacter mali
KEGG pathway mmab00280
Organism: Mucilaginibacter mali (Prokaryotes > Bacteria > Bacteroidota > Mucilaginibacter)
Genes are placed on KEGG's reference pathway by orthology. The organism may not use every step.
Class: Metabolism > Amino acid metabolism

[Propanoyl-CoA metabolism, propanoyl-CoA => succinyl-CoA (module M00741, partly present)]
Step 1: Propanoyl-CoA => (S)-Methylmalonyl-CoA. ATP + Propanoyl-CoA + HCO3- <=> ADP + Orthophosphate + (S)-Methylmalonyl-CoA (R01859, EC 6.4.1.3). Catalysed by propionyl-CoA carboxylase beta subunit: HQ865_04575.
Step 2: (S)-Methylmalonyl-CoA <=> (R)-Methylmalonyl-CoA. (R)-Methylmalonyl-CoA <=> (S)-Methylmalonyl-CoA (R02765, EC 5.1.99.1). Catalysed by methylmalonyl-CoA/ethylmalonyl-CoA epimerase: mce (HQ865_14320).
Step 3: (R)-Methylmalonyl-CoA <=> Succinyl-CoA (R00833, EC 5.4.99.2). Catalysed by methylmalonyl-CoA mutase, N-terminal domain: HQ865_24150; methylmalonyl-CoA mutase, C-terminal domain: HQ865_22235.

[Further reactions]
- L-Leucine <=> 4-Methyl-2-oxopentanoate. L-Leucine + 2-Oxoglutarate <=> 4-Methyl-2-oxopentanoate + L-Glutamate (R01090, EC 2.6.1.42). Catalysed by branched-chain amino acid aminotransferase: HQ865_04990, HQ865_18300.
- 4-Methyl-2-oxopentanoate + Thiamin diphosphate => 3-Methyl-1-hydroxybutyl-ThPP. 4-Methyl-2-oxopentanoate + Thiamin diphosphate <=> 3-Methyl-1-hydroxybutyl-ThPP + CO2 (R07601, EC 1.2.4.4). Catalysed by 2-oxoisovalerate dehydrogenase E1 component: HQ865_24320.
- 3-Methyl-1-hydroxybutyl-ThPP + Enzyme N6-(lipoyl)lysine <=> [Dihydrolipoyllysine-residue (2-methylpropanoyl)transferase] S-(3-methylbutanoyl)dihydrolipoyllysine + Thiamin diphosphate (R07602, EC 1.2.4.4). Catalysed by 2-oxoisovalerate dehydrogenase E1 component: HQ865_24320.
- Enzyme N6-(dihydrolipoyl)lysine => Enzyme N6-(lipoyl)lysine. Enzyme N6-(dihydrolipoyl)lysine + NAD+ <=> Enzyme N6-(lipoyl)lysine + NADH + H+ (R07618, EC 1.8.1.4). Catalysed by dihydrolipoyl dehydrogenase: lpdA (HQ865_03140), lpdA (HQ865_18190).
- 3-Methylcrotonyl-CoA => 3-Methylglutaconyl-CoA. ATP + 3-Methylcrotonyl-CoA + HCO3- <=> ADP + Orthophosphate + 3-Methylglutaconyl-CoA (R04138, EC 6.4.1.4). Catalysed by 3-methylcrotonyl-CoA carboxylase beta subunit: HQ865_10005.
- (S)-3-Hydroxy-3-methylglutaryl-CoA => Acetoacetate. (S)-3-Hydroxy-3-methylglutaryl-CoA <=> Acetyl-CoA + Acetoacetate (R01360, EC 4.1.3.4). Catalysed by hydroxymethylglutaryl-CoA lyase: HQ865_12550.
- L-Leucine <=> 4-Methyl-2-oxopentanoate. L-Leucine + H2O + NAD+ <=> 4-Methyl-2-oxopentanoate + Ammonia + NADH + H+ (R01088, EC 1.4.1.9). Catalysed by leucine dehydrogenase: HQ865_12660.
- 3-Methyl-2-oxobutanoic acid + Thiamin diphosphate => 2-Methyl-1-hydroxypropyl-ThPP. 3-Methyl-2-oxobutanoic acid + Thiamin diphosphate <=> 2-Methyl-1-hydroxypropyl-ThPP + CO2 (R07599, EC 1.2.4.4). Catalysed by 2-oxoisovalerate dehydrogenase E1 component: HQ865_24320.
- 2-Methyl-1-hydroxypropyl-ThPP + Enzyme N6-(lipoyl)lysine <=> [Dihydrolipoyllysine-residue (2-methylpropanoyl)transferase] S-(2-methylpropanoyl)dihydrolipoyllysine + Thiamin diphosphate (R07600, EC 1.2.4.4). Catalysed by 2-oxoisovalerate dehydrogenase E1 component: HQ865_24320.
- (S)-3-Methyl-2-oxopentanoic acid + Thiamin diphosphate => 2-Methyl-1-hydroxybutyl-ThPP. (S)-3-Methyl-2-oxopentanoic acid + Thiamin diphosphate <=> 2-Methyl-1-hydroxybutyl-ThPP + CO2 (R07603, EC 1.2.4.4). Catalysed by 2-oxoisovalerate dehydrogenase E1 component: HQ865_24320.
- Enzyme N6-(lipoyl)lysine + 2-Methyl-1-hydroxybutyl-ThPP => [Dihydrolipoyllysine-residue (2-methylpropanoyl)transferase] S-(2-methylbutanoyl)dihydrolipoyllysine + Thiamin diphosphate. 2-Methyl-1-hydroxybutyl-ThPP + Enzyme N6-(lipoyl)lysine <=> [Dihydrolipoyllysine-residue (2-methylpropanoyl)transferase] S-(2-methylbutanoyl)dihydrolipoyllysine + Thiamin diphosphate (R07604, EC 1.2.4.4). Catalysed by 2-oxoisovalerate dehydrogenase E1 component: HQ865_24320.
- 2-Methylacetoacetyl-CoA => Propanoyl-CoA + Acetyl-CoA. Propanoyl-CoA + Acetyl-CoA <=> CoA + 2-Methylacetoacetyl-CoA (R00927, EC 2.3.1.16). Catalysed by acetyl-CoA acyltransferase: HQ865_07045.
- Acetyl-CoA <=> Acetoacetyl-CoA. 2 Acetyl-CoA <=> CoA + Acetoacetyl-CoA (R00238, EC 2.3.1.16, 2.3.1.9). Catalysed by acetyl-CoA C-acetyltransferase: HQ865_07595; acetyl-CoA acyltransferase: HQ865_07045.
- (S)-3-Hydroxyisobutyrate <=> (S)-Methylmalonate semialdehyde. (S)-3-Hydroxyisobutyrate + NAD+ <=> (S)-Methylmalonate semialdehyde + NADH + H+ (R05066, EC 1.1.1.31). Catalysed by 3-hydroxyisobutyrate dehydrogenase: HQ865_21380.
- Acetoacetate <=> Acetoacetyl-CoA. Succinyl-CoA + Acetoacetate <=> Succinate + Acetoacetyl-CoA (R00410, EC 2.8.3.5). Catalysed by 3-oxoacid CoA-transferase subunit A: HQ865_04785; 3-oxoacid CoA-transferase subunit B: HQ865_05040.
- L-Valine <=> 3-Methyl-2-oxobutanoic acid. L-Valine + 2-Oxoglutarate <=> 3-Methyl-2-oxobutanoic acid + L-Glutamate (R01214, EC 2.6.1.42). Catalysed by branched-chain amino acid aminotransferase: HQ865_04990, HQ865_18300.
- L-Valine <=> 3-Methyl-2-oxobutanoic acid. L-Valine + H2O + NAD+ <=> 3-Methyl-2-oxobutanoic acid + Ammonia + NADH + H+ (R01434, EC 1.4.1.9). Catalysed by leucine dehydrogenase: HQ865_12660.
- L-Isoleucine <=> (S)-3-Methyl-2-oxopentanoic acid. L-Isoleucine + 2-Oxoglutarate <=> (S)-3-Methyl-2-oxopentanoic acid + L-Glutamate (R02199, EC 2.6.1.42). Catalysed by branched-chain amino acid aminotransferase: HQ865_04990, HQ865_18300.
